EMBL GEMs Actinomyces nasicola DSM 19116: Oxidative Phosphorylation
Organism: Actinomyces nasicola DSM 19116
8 reactions and 20 genes.
The model file names no subsystems; reactions are grouped by the subsystem or pathway that their identifiers have in BiGG, VMH, KEGG or MetaCyc, so a group may be only a fragment of its pathway.

- ATP [cytosol] + H2O [cytosol] + Calcium [extracellular space] => ADP [cytosol] + Calcium [cytosol] + H+ [cytosol] + Phosphate [cytosol]. Calcium transport via ABC system (EC 3.6.3.8), encoded by WP_073717338.1.
- 2 H+ [cytosol] + 0.5 O2 [cytosol] + Ubiquinol-8 [cytosol] => H2O [cytosol] + Ubiquinone-8 [cytosol] + 2 H+ [extracellular space]. Cytochrome oxidase bd (ubiquinol-8: 2 protons), encoded by WP_073715905.1 and WP_073715906.1 and WP_073715907.1 and WP_073715908.1.
- H+ + NADPH + Ubiquinone-8 => NADP+ + Ubiquinol-8 in the cytosol. NADPH Quinone Reductase (Ubiquinone-8), encoded by WP_073717433.1.
- NAD+ + NADPH => NADH + NADP+ in the cytosol. NAD transhydrogenase (EC 1.6.1.3), encoded by WP_073717039.1 and WP_073717040.1 and WP_083603157.1.
- H+ + NADPH + Ubiquinone => NADP+ + Ubiquinol in the cytosol. QRr, encoded by WP_073716592.1.
- H+ + NADPH + Oxidized thioredoxin => NADP+ + Reduced thioredoxin in the cytosol. Thioredoxin reductase (NADPH) (EC 1.8.1.9), encoded by WP_073716033.1 or WP_073716511.1 or WP_073717198.1.
- 2 H+ [cytosol] + 2 Ferricytochrome c [cytosol] + Ubiquinol [cytosol] => 2 H+ [extracellular space] + 2 Ferrocytochrome c C42H53FeN8O6S2 [cytosol] + Ubiquinone [cytosol]. CYO1a, encoded by WP_073717505.1 and WP_073717506.1 and WP_073717511.1.
- 0.5 O2 + 2 Ferrocytochrome c C42H53FeN8O6S2 => H2O + 2 Ferricytochrome c in the cytosol. CYO1b, encoded by WP_073716306.1 and WP_073716845.1 and WP_073717512.1 and WP_083602965.1.

Genes: WP_073717338.1, WP_073717505.1, WP_073717506.1, WP_073717511.1, WP_073716306.1, WP_073716845.1, WP_073717512.1, WP_083602965.1, WP_073715905.1, WP_073715906.1, WP_073715907.1, WP_073715908.1, WP_073717433.1, WP_073717039.1, WP_073717040.1, WP_083603157.1, WP_073716592.1, WP_073716033.1, WP_073716511.1, WP_073717198.1